Clec2d6
Organism: Rattus norvegicus (translated from human by orthology)
Identifier: A4KWA8
Protein name: C-type lectin domain family 2 member D6

Regulation collected from pathway and interaction resources:
- A0A8I6AB27 acts on Clec2d6 [CellPhoneDB, HINT, HPRD, LRdb, connectomeDB2020; PMID 24223577, 36028489, 12858173, 14990792]
- Klrb1 (Killer cell lectin-like receptor subfamily B member 1) acts on Clec2d6 [CellPhoneDB, HINT, HPRD, LRdb, connectomeDB2020; PMID 24223577, 36028489, 12858173, 14990792]
- Klrb1f (Killer cell lectin-like receptor subfamily B member 1F) acts on Clec2d6 [CellPhoneDB, HINT, HPRD, LRdb, connectomeDB2020; PMID 24223577, 36028489, 12858173, 14990792]
- Foxp3 regulates transcription of Clec2d6 [HTRIdb; PMID 20554955]
- Sp1 (Transcription factor Sp1) induces transcription of Clec2d6 [ExTRI, NTNU.Curated; PMID 19127542]
- Sp7 induces transcription of Clec2d6 [ExTRI, NTNU.Curated; PMID 19127542]
- Binding partners, no direction known: A0A0G2JV27 [HuRI, IntAct; PMID 32296183]; Ermp1 [HINT, HuRI; PMID 33961781]; Klrc1 [HuRI, IntAct; PMID 32296183]; Klrc3 [HuRI, IntAct; PMID 32296183]